Organism: Vidua macroura. Proteins placed by automatic annotation (unreviewed entries).

Sub-pathway: sn-glycerol 3-phosphate from glycerol
Step 1 of 1: glycerol kinase (EC 2.7.1.30). Genes: Gk_1 (VIDMAC_R02652, A0A852F0J2)
  glycerol + ATP = sn-glycerol 3-phosphate + ADP + H(+) [RHEA:21644]

Not placed at a step:
Other members. Genes: Gk_0 (VIDMAC_R13612, A0A852DUC7)

Pathway: glycerol degradation via glycerol kinase pathway (polyol metabolism) in Vidua macroura.
